Molybdopterin biosynthesis in Mycobacterium novum

Class: Cofactor biosynthesis. Proteins placed by automatic annotation (unreviewed entries).

Member: molybdopterin molybdotransferase (EC 2.10.1.1). Genes: moeA2 (MNVM_13980, A0A7I7JKC0), MNVM_09000 (A0A7I7JKC6)
  adenylyl-molybdopterin + molybdate = Mo-molybdopterin + AMP + H(+) [RHEA:35047]
Member: GTP 3',8-cyclase (EC 4.1.99.22). Genes: moaA2 (MNVM_10460, A0A7I7JJ73)
  GTP + AH2 + S-adenosyl-L-methionine = (8S)-3',8-cyclo-7,8-dihydroguanosine 5'-triphosphate + 5'-deoxyadenosine + L-methionine + A + H(+) [RHEA:49576]
Member: cyclic pyranopterin monophosphate synthase (EC 4.6.1.17). Genes: moaC2 (MNVM_10510, A0A7I7JJP4)
  (8S)-3',8-cyclo-7,8-dihydroguanosine 5'-triphosphate = cyclic pyranopterin phosphate + diphosphate [RHEA:49580]
Other members. Genes: moaD2 (MNVM_10470, A0A7I7JJ75)
